# ABC transporters - Kytococcus sedentarius
KEGG pathway kse02010
Organism: Kytococcus sedentarius (Prokaryotes > Bacteria > Actinomycetota > Kytococcus)
Derived from the reference map by orthology, which does not show that the pathway is active here.
Only part of this genome's gene assignments is listed here.
Class: Environmental Information Processing > Membrane transport

The ATP-binding cassette (ABC) transporters form one of the largest known protein families, and are widespread in bacteria, archaea, and eukaryotes. They couple ATP hydrolysis to active transport of a wide variety of substrates such as ions, sugars, lipids, sterols, peptides, proteins, and drugs. The structure of a prokaryotic ABC transporter usually consists of three components; typically two integral membrane proteins each having six transmembrane segments, two peripheral proteins that bind and hydrolyze ATP, and a periplasmic (or lipoprotein) substrate-binding protein. Many of the genes for the three components form operons as in fact observed in many bacterial and archaeal genomes. On the other hand, in a typical eukaryotic ABC transporter, the membrane spanning protein and the ATP-binding protein are fused, forming a multi-domain protein with the membrane-spanning domain (MSD) and the nucleotide-binding domain (NBD).

[Interactions and regulation (reference wiring, genes placed by orthology)]
* Orthophosphate is linked to the complex of Ksed_06970 [pstB] + Ksed_06950 [pstC] (relation type not given).
* Teichoic acid is linked to Ksed_26780 [tagH] (relation type not given).
* Thiamine is linked to Ksed_04600 [thiQ] (relation type not given).
* Maltose/Maltodextrin is linked to Ksed_20460 [msmX] (relation type not given).
* Betaine/Choline/L-Proline is linked to the complex of Ksed_26260 [opuA] + Ksed_26240 [opuBD] (relation type not given).
* Galactose oligosaccharide/Cyclomaltodextrin/Maltodextrin is linked to the complex of Ksed_20460 [msmX] + Ksed_03810 [ganQ] + Ksed_03790 [cycB] (relation type not given).
* Melibiose/Raffinose/Isomaltotriose is linked to Ksed_20460 [msmX] (relation type not given).
* Mannitol/D-Sorbitol is linked to Ksed_20460 [msmX] (relation type not given).
* Sucrose/Maltose/alpha,alpha-Trehalose is linked to Ksed_20460 [msmX] (relation type not given).
* Oligopeptide is linked to Ksed_12590 [oppC] (relation type not given).
* alpha,alpha-Trehalose/Maltose is linked to Ksed_20480 [thuF] (relation type not given).
* Cellobiose is linked to Ksed_20460 [msmX] (relation type not given).
* alpha-1,5-L-Arabinobiose/alpha-1,5-L-Arabinotriose/alpha-1,5-L-Arabinotetraose is linked to Ksed_20460 [msmX] (relation type not given).
* Chitobiose is linked to Ksed_20460 [msmX] (relation type not given).
* Coelichelin/Fe-enterobactin is linked to Ksed_22100 [fepC] (relation type not given).
* D-Glucose/D-Mannose is linked to Ksed_20460 [msmX] (relation type not given).
* Zinc cation is linked to Ksed_11820 [znuC] (relation type not given).

[Genes]
* Ksed_06970: phosphate ABC transporter ATP-binding protein [K02036; EC 7.3.2.1]
* Ksed_06950: phosphate ABC transporter membrane protein [K02037]
* Ksed_04600: ABC-type spermidine/putrescine transport system, ATPase component [K02062; EC 7.6.2.15]
* Ksed_26240: ABC-type proline/glycine betaine transport system, permease component [K05846]
* Ksed_26260: glycine betaine/L-proline transport ATP binding subunit [K05847; EC 7.6.2.9]
* Ksed_26780: ABC-type polysaccharide/polyol phosphate transport system, ATPase component [K09693; EC 7.5.2.4]
* Ksed_11820: ATPase component of Mn/Zn ABC-type transporter [K09817; EC 7.2.2.20]
* Ksed_20460: carbohydrate ABC transporter ATP-binding protein [K10112; EC 7.5.2.-]
* Ksed_20480: carbohydrate ABC transporter membrane protein [K10237]
* Ksed_12590: ABC-type dipeptide/oligopeptide/nickel transport system, permease component [K15582]
* Ksed_03790: maltose-binding periplasmic protein [K15770]
* Ksed_03810: carbohydrate ABC transporter membrane protein [K15772]
* Ksed_23700: uncharacterized conserved protein [K20461]
* Ksed_22100: ABC-type cobalamin/Fe3+-siderophore transport system, ATPase component [K23188; EC 7.2.2.17, 7.2.2.-]
